# Tryptophan metabolism - Staphylococcus roterodami
KEGG pathway srot00380
Organism: Staphylococcus roterodami (Prokaryotes > Bacteria > Bacilli > Staphylococcus)
Genes are placed on KEGG's reference pathway by orthology. The organism may not use every step.
Class: Metabolism > Amino acid metabolism

Reactions:
- 3-Hydroxyanthranilate => Cinnavalininate. 2 3-Hydroxyanthranilate + 4 Oxygen <=> Cinnavalininate + 2 Superoxide + 2 Hydrogen peroxide + 2 H+ (R02670, EC 1.11.1.6). Catalysed by catalase: ML435_06180.
- Indole-3-acetaldehyde => Indole-3-acetate. Indole-3-acetaldehyde + NAD+ + H2O <=> Indole-3-acetate + NADH + H+ (R02678, EC 1.2.1.3). Catalysed by aldehyde dehydrogenase (NAD+): ML435_00665, ML435_10130.
- 2-Oxoadipate => Glutaryl-CoA. 2-Oxoadipate + CoA + NAD+ <=> Glutaryl-CoA + CO2 + NADH + H+ (R01933, EC 1.2.1.-). Catalysed by dihydrolipoyl dehydrogenase: lpdA (ML435_04990), lpdA (ML435_07100); 2-oxoglutarate dehydrogenase E2 component (dihydrolipoamide succinyltransferase): sucB (ML435_06565).
- Glutaryl-CoA => Crotonoyl-CoA. Glutaryl-CoA + Electron-transferring flavoprotein <=> Crotonoyl-CoA + Reduced electron-transferring flavoprotein + CO2 (R02488, EC 1.3.8.6). Catalysed by glutaryl-CoA dehydrogenase: ML435_00975.
- Acetoacetyl-CoA => Acetyl-CoA. 2 Acetyl-CoA <=> CoA + Acetoacetyl-CoA (R00238, EC 2.3.1.9). Catalysed by acetyl-CoA C-acetyltransferase: ML435_01530, ML435_02660.
- 5-Hydroxyindoleacetaldehyde => 5-Hydroxyindoleacetate. 5-Hydroxyindoleacetaldehyde + NAD+ + H2O <=> 5-Hydroxyindoleacetate + H+ + NADH (R04903, EC 1.2.1.3). Catalysed by aldehyde dehydrogenase (NAD+): ML435_00665, ML435_10130.
